L-lysine degradation via saccharopine pathway in Rhizobium altiplani

Class: Amino-acid degradation. Proteins placed by automatic annotation (unreviewed entries).

Sub-pathway: glutaryl-CoA from L-lysine
Step 6 of 6: dihydrolipoyllysine-residue succinyltransferase (EC 2.3.1.61). Genes: AS026_18230 (A0A120FGF9)
  N(6)-[(R)-dihydrolipoyl]-L-lysyl-[protein] + succinyl-CoA = N(6)-[(R)-S(8)-succinyldihydrolipoyl]-L-lysyl-[protein] + CoA [RHEA:15213]
